# Histidine metabolism - Drosophila hydei
KEGG pathway dhe00340
Organism: Drosophila hydei (Eukaryotes > Animals > Insects > Diptera)
Genes are placed on KEGG's reference pathway by orthology. The organism may not use every step.
Class: Metabolism > Amino acid metabolism

Reactions:
  Imidazole-4-acetaldehyde => Imidazole-4-acetate. Imidazole-4-acetaldehyde + NAD+ + H2O <=> Imidazole-4-acetate + NADH + H+ (R04065, EC 1.2.1.3). Catalysed by aldehyde dehydrogenase (NAD+): 111597763, Aldh (111600362), 111605487; aldehyde dehydrogenase family 7 member A1: Aldh7A1 (111604532).
  Carnosine => L-Histidine. Carnosine + H2O <=> beta-Alanine + L-Histidine (R01166, EC 3.4.13.18). Catalysed by cytosolic nonspecific dipeptidase: 111599124, 111600877, 115483170, 115483411.
  L-Histidine => Histamine. L-Histidine <=> Histamine + CO2 (R01167, EC 4.1.1.22). Catalysed by histidine decarboxylase: 111592082, Hdc (115483389).
  N-Methylhistamine => Methylimidazole acetaldehyde. N-Methylhistamine + H2O + Oxygen <=> Methylimidazole acetaldehyde + Ammonia + Hydrogen peroxide (R04674, EC 1.4.3.4). Catalysed by monoamine oxidase: shps (111597012).
  Carnosine => beta-Alanyl-N(pi)-methyl-L-histidine. S-Adenosyl-L-methionine + Carnosine <=> S-Adenosyl-L-homocysteine + beta-Alanyl-N(pi)-methyl-L-histidine (R02144, EC 2.1.1.22). Catalysed by carnosine N-methyltransferase: 111598126.
